Organism: Mus musculus
Source: Rat Genome Database disease ontology annotations
Evidence codes: ISO sequence orthology

Genes annotated directly (1):
- Adcy5 (adenylate cyclase 5): ISO from CTD; ISO from ClinVar PMID:22782511

Disease: Dyskinesia with Orofacial Involvement
Identifier: DOID:9007924
Synonyms: familial dyskinesia with facial myokymia; FDFM
Parent terms: is a Myokymia; is a Dyskinesias
Child terms with annotated genes: Dyskinesia with Orofacial Involvement, Autosomal Recessive (1); Dyskinesia with Orofacial Involvement, Autosomal Dominant (1)
